Protein export - Antrostomus carolinensis (chuck-will's-widow)
KEGG pathway acar03060
Organism: Antrostomus carolinensis (chuck-will's-widow) (Eukaryotes > Animals > Birds > other Neoaves)
Derived from the reference map by orthology, which does not show that the pathway is active here.
Only part of this genome's gene assignments is listed here.
Class: Genetic Information Processing > Folding, sorting and degradation

The protein export is the active transport of proteins from the cytoplasm to the exterior of the cell, or to the periplasmic compartment in Gram-negative bacteria. The sec dependent pathway is the general protein export system that transports newly synthesized proteins into or across the cell membrane. The translocation channel is formed from a conserved trimeric membrane protein complex, called the Sec61/SecY complex. The twin-arginine translocation (Tat) pathway is another protein transport system that transports folded proteins in bacteria, archaea, and chloroplasts. Many Tat systems comprise three functionally different membrane proteins, TatA, TatB, and TatC, but TatA and TatE seem to have overlapping functions, with TatA having by far the more important role.

Genes:
- SRP14 (104519509): signal recognition particle subunit SRP14 [K03104]
- SRP19 (104527815): signal recognition particle subunit SRP19 [K03105]
- SRP54 (104528365): signal recognition particle subunit SRP54 [K03106; EC 3.6.5.4]
- SRP68 (104521616): signal recognition particle subunit SRP68 [K03107]
- SRP72 (104518095): signal recognition particle subunit SRP72 [K03108]
- SRP9 (104518334): signal recognition particle subunit SRP9 [K03109]
- SEC61G (104519584): protein transport protein SEC61 subunit gamma and related proteins [K07342]
- SEC61B (104529114): protein transport protein SEC61 subunit beta [K09481]
- HSPA5 (104518360): endoplasmic reticulum chaperone BiP [K09490; EC 5.6.1.10]
- SEC63 (104521320): translocation protein SEC63 [K09540]
- IMMP1L (104521828): mitochondrial inner membrane protease subunit 1 [K09647; EC 3.4.21.-]
- 104529672: LOW QUALITY PROTEIN: protein transport protein Sec61 subunit alpha [K10956]
- SEC62 (104523822): translocation protein SEC62 [K12275]
- SPCS1 (104530076): signal peptidase complex subunit 1 [K12946; EC 3.4.-.-]
- 104518692: signal peptidase complex subunit 2 [K12947; EC 3.4.-.-]
- SPCS3 (104530068): signal peptidase complex subunit 3 [K12948; EC 3.4.-.-]
- SEC11C (104519488): signal peptidase I [K13280; EC 3.4.21.89]
- 104523702: signal peptidase I [K13280; EC 3.4.21.89]
- SRPRA (104518348): signal recognition particle receptor subunit alpha [K13431]
- SGTA (104529314): small glutamine-rich tetratricopeptide repeat-containing protein alpha [K16365]
- GET1 (104517874): tail-anchored protein insertion receptor [K22384]
- GET4 (104519097): Golgi to ER traffic protein 4 [K23387]
- TMEM208 (104528318): SRP-independent targeting protein 2 [K27164]
